Gut microbiome atlas model msp_0118: Selenocompound metabolism
Organism: unclassified Bacteroides (metagenomic species pangenome msp_0118)
4 reactions.
The model file names no subsystems; reactions are grouped by the subsystem or pathway that their identifiers have in BiGG, VMH, KEGG or MetaCyc, so a group may be only a fragment of its pathway.

1. Selenomethionine methanethiol-lyase (deaminating), EC 4.4.1.11
   H2O + Selenomethionine <=> NH3 + 2-Oxobutyrate + Methaneselenol  (cytosol)

2. ATP:sulfate adenylyltransferase, EC 2.7.7.4
   ATP + Selenate <=> PPi + Adenylylselenate  (cytosol)

3. Selenocystathionine L-homocysteine-lyase (deaminating), EC 4.4.1.8
   H2O + Selenocystathionine => NH3 + Pyruvate + Selenohomocysteine  (cytosol)

4. Hydrogen selenide:NADP+ oxidoreductase, EC 1.8.1.-
   3 NADPH + 3 H+ + Selenite => 3 H2O + 3 NADP + Selenide  (cytosol)